# A6HD30
Organism: Rattus norvegicus (translated from human by orthology)
Identifier: A6HD30

Regulation collected from pathway and interaction resources:
- Sst (Somatostatin) activates A6HD30 [CellCall, CellChatDB, CellPhoneDB, CellTalkDB, Fantom5, Guide2Pharma, HPMR, HPRD, Ramilowski2015, STRING, Wang, connectomeDB2020, iTALK, scConnect; PMID 10598788, 11520208, 15333679, 7908405, 7988476, 8769372, 9600011, 9650799, 9652348, 9724791, 9784130]
- Uts2b (Urotensin-2B) acts on A6HD30 [CellChatDB, Cellinker; PMID 31556942]
- Signalling regulators without a cited paper, each acts on A6HD30: Grk2 [PhosphoSite]
- Binding partners, no direction known: A6HD30 [HINT, HPRD, Lit-BM-17; PMID 10713101, 18653781, 27984180, 9694905]; Gopc [HINT, HPRD, InnateDB; PMID 16012170, 16263117, 18754678]; Pdzk1 [HPRD, InnateDB; PMID 16012170]; Pex5 [HPRD, InnateDB; PMID 16012170]; Sstr1 [HINT, HPRD; PMID 10713101, 15247250]